L-leucine biosynthesis in Sulfurospirillum diekertiae

Class: Amino-acid biosynthesis. Proteins placed by automatic annotation (unreviewed entries).

Sub-pathway: L-leucine from 3-methyl-2-oxobutanoate
Step 1 of 4: 2-isopropylmalate synthase (EC 2.3.3.13). Genes: leuA (Sdiek1_2281, A0A1Y0HMV5)
  3-methyl-2-oxobutanoate + acetyl-CoA + H2O = (2S)-2-isopropylmalate + CoA + H(+) [RHEA:21524]
Step 2 of 4: 3-isopropylmalate dehydratase (EC 4.2.1.33). Genes: leuD (Sdiek1_0018, A0A1Y0HGI6), leuC (Sdiek1_0017, A0A1Y0HI09), leuD (Sdiek1_1978, A0A1Y0HLY9), leuC (Sdiek1_2943, A0A1Y0HRZ5)
  (2R,3S)-3-isopropylmalate = (2S)-2-isopropylmalate [RHEA:32287]
Step 3 of 4: 3-isopropylmalate dehydrogenase (EC 1.1.1.85). Genes: leuB (Sdiek1_1977, A0A1Y0HNI9)
  (2R,3S)-3-isopropylmalate + NAD(+) = 4-methyl-2-oxopentanoate + CO2 + NADH [RHEA:32271]
Step 4 of 4: branched-chain-amino-acid transaminase (EC 2.6.1.42). Genes: ilvE (Sdiek1_0214, A0A1Y0HH22)
  L-valine + 2-oxoglutarate = 3-methyl-2-oxobutanoate + L-glutamate [RHEA:24813]
  L-isoleucine + 2-oxoglutarate = (S)-3-methyl-2-oxopentanoate + L-glutamate [RHEA:24801]
  L-leucine + 2-oxoglutarate = 4-methyl-2-oxopentanoate + L-glutamate [RHEA:18321]
